CRISPR-Cas system in Shewanella oneidensis MR-1

Genome GCF_000146165.2 (Gammaproteobacteria); 1 of 46 orthologous groups present.

- Csa3, CRISPR-associated protein Csa3, CARF domain (COG3415): SO_RS09845 (WP_011072195.1, 343 aa), SO_RS10440 (WP_238560486.1, 342 aa), SO_RS14095 (WP_011072942.1, 343 aa), SO_RS21060 (WP_076611923.1, 342 aa)
Not found in this genome: Cas3 (COG1203), Csm5 (COG1332), Cmr4 (COG1336), Csm3 (COG1337), Cas2 (COG1343), Cas10 (COG1353), Cmr1 (COG1367), Csm2 (COG1421), Cas4 (COG1468), Csx1 (COG1517), Cas1 (COG1518), Csm4 (COG1567), Cas6 (COG1583), Cmr6 (COG1604), Cas5 (COG1688), Cmr3 (COG1769), Cas7 (COG1857), Cas3 (COG2254), Cmr5 (COG3337), Cas9 (COG3513), Cas7 (COG3649), Csm6 (COG4006), Cas4 (COG4343), Cas6a (COG5551), Cas10d (COG5930), Cas12a (COG5931), Cas3f (COG5932), Cas5f (COG5933), Cas6e (COG5934), Cas6f (COG5935), Cas7f (COG5936), Cas8a4 (COG5937), Cas8b1 (COG5938), Cas8b2 (COG5939), Cas8b3 (COG5940), Cas8c (COG5941), Cas8e (COG5942), Cas8f (COG5943), Cas8g1 (COG5944), Csb1gr7 (COG5945), Csb5gr5 (COG5946), Csc1gr5 (COG5947), Csc2gr7 (COG5948), Cse2gr11 (COG5949), Csx10gr5 (COG5950)
